Transport reactions in the metabolic network maranas_iMA945 of Salmonella typhimurium (strain LT2 / SGSC1412 / ATCC 700720) (part 3 of 4)

- Ferrichrome (minus Fe) secretion (to periplasm) (FECRMUtpp): H(+) (translocated) [periplasmic space] + deferrichrome [cytoplasm] => H(+) (translocated) [cytoplasm] + deferrichrome [periplasmic space]
- D-gluconate transport via proton symport, reversible (periplasm) (GLCNt2rpp): H(+) (translocated) [periplasmic space] + D-gluconate [periplasmic space] <=> H(+) (translocated) [cytoplasm] + D-gluconate [cytoplasm]. Genes: idnT or gntT
- Sn-Glycerol 3-phosphate transport via ABC system (periplasm) (GLYC3Pabcpp): ATP [cytoplasm] + sn-glycerol 3-phosphate [periplasmic space] + H2O [cytoplasm] => ADP [cytoplasm] + sn-glycerol 3-phosphate [cytoplasm] + H(+) [cytoplasm] + phosphate [cytoplasm]. EC 3.6.3.20, 7.6.2.j
- Glycerol-3-phosphate : phosphate antiporter (periplasm) (GLYC3Pt6pp): sn-glycerol 3-phosphate [periplasmic space] + phosphate [cytoplasm] => sn-glycerol 3-phosphate [cytoplasm] + phosphate [periplasmic space]. Genes: glpT
- Hydrogenase (menaquinone8: 2 protons) (periplasm) (HYD2pp): 2 H(+) (translocated) [cytoplasm] + H2 [cytoplasm] + MK-8 [cytoplasm] => 2 H(+) (translocated) [periplasmic space] + Menaquinol 8 [cytoplasm]. Genes: hybC or (STM1788 and STM1787 and STM1539)
- NADH dehydrogenase (menaquinone-8 & 3 protons) (periplasm) (NADH17pp): 3 H(+) (translocated) [cytoplasm] + NADH [cytoplasm] + MK-8 [cytoplasm] + H(+) [cytoplasm] => 3 H(+) (translocated) [periplasmic space] + NAD(+) [cytoplasm] + Menaquinol 8 [cytoplasm]. Genes: nuoA and nuoB and nuoE and nuoF and nuoG and nuoH and nuoK and nuoN and nuoJ and nuoL and nuoM. EC 1.6.5.3
- Nitrate reductase (Menaquinol-8) (periplasm) (NO3R2bpp): Menaquinol 8 [cytoplasm] + nitrate [periplasmic space] => nitrite [periplasmic space] + MK-8 [cytoplasm] + H2O [periplasmic space]. Genes: napA and napB and napC. EC 1.7.99.4
- Nitrite Reductase (Menaquinole-8, periplasm) (NTRIR4pp): nitrite [periplasmic space] + 3 Menaquinol 8 [cytoplasm] + 2 H(+) [cytoplasm] => 3 MK-8 [cytoplasm] + NH4(+) [periplasmic space] + 2 H2O [periplasmic space]. Genes: nrfA and nrfD and nrfC and nrfB
- Thymine transport via diffusion (extracellular to periplasm) (THYMtex): thymine [periplasmic space] <=> thymine [extracellular region]. Genes: ompC or ompF or phoE or ompN
- Thymine transport out via proton antiport (periplasm) (THYMt3pp): H(+) (translocated) [periplasmic space] + thymine [cytoplasm] => H(+) (translocated) [cytoplasm] + thymine [periplasmic space]
- Uracil transport via diffusion (extracellular to periplasm) (URAtex): uracil [periplasmic space] <=> uracil [extracellular region]. Genes: ompC or ompF or phoE or ompN
- Uracil transport in via proton symport (periplasm) (URAt2pp/URAt2rpp): H(+) (translocated) [periplasmic space] + uracil [periplasmic space] <=> H(+) (translocated) [cytoplasm] + uracil [cytoplasm]. Genes: uraA
- D-galacturonate transport via proton symport, reversible (periplasm) (GALURt2rpp): H(+) (translocated) [periplasmic space] + aldehydo-D-galacturonate [periplasmic space] <=> H(+) (translocated) [cytoplasm] + aldehydo-D-galacturonate [cytoplasm]. Genes: STM3134
- D-glucuronate transport via proton symport, reversible (periplasm) (GLCURt2rpp): H(+) (translocated) [periplasmic space] + D-glucuronate [periplasmic space] <=> H(+) (translocated) [cytoplasm] + D-glucuronate [cytoplasm]. Genes: dgt or STM3134
- 2-dehydro-3-deoxy-D-gluconate transport via proton symport, reversible (periplasm) (DDGLCNt2rpp): H(+) (translocated) [periplasmic space] + 2-dehydro-3-deoxy-D-gluconate [periplasmic space] <=> H(+) (translocated) [cytoplasm] + 2-dehydro-3-deoxy-D-gluconate [cytoplasm]. Genes: dgt
- Gamma-butyrobetaine transport via diffusion (extracellular to periplasm) (GBBTNtex): gamma-butyrobetaine [periplasmic space] <=> gamma-butyrobetaine [extracellular region]. Genes: ompC or ompF or phoE or ompN
- Crotonobetaine transport via ABC system (periplasm) (CTBTabcpp): crotonobetaine [periplasmic space] + ATP [cytoplasm] + H2O [cytoplasm] => ADP [cytoplasm] + crotonobetaine [cytoplasm] + H(+) [cytoplasm] + phosphate [cytoplasm]. Genes: proV and proW and proX
- D-glucarate transport via proton symport, reversible (periplasm) (GLCRt2rpp): H(+) (translocated) [periplasmic space] + D-glucarate [periplasmic space] <=> H(+) (translocated) [cytoplasm] + D-glucarate [cytoplasm]. Genes: udp
- D-glucarate transport via diffusion (extracellular to periplasm) (GLCRtex): D-glucarate [periplasmic space] <=> D-glucarate [extracellular region]. Genes: ompC or ompF or phoE or ompN
- Sucrose transport via PEP:Pyr (periplasm) (SUCptspp): sucrose [periplasmic space] + phosphoenolpyruvate [cytoplasm] => sucrose 6(F)-phosphate [cytoplasm] + pyruvate [cytoplasm]. Genes: crr and ptsH
- Na+/Acetate symport (periplasm) (ACt4pp): acetate [periplasmic space] + Na(+) [periplasmic space] => acetate [cytoplasm] + Na(+) [cytoplasm]. Genes: yjcG
- Acetate transport via diffusion (extracellular to periplasm) (ACtex): acetate [periplasmic space] <=> acetate [extracellular region]. Genes: ompC or ompF or phoE or ompN
- 5-Dehydro-D-gluconate transport via proton symport, reversible (periplasm) (5DGLCNt2rpp): H(+) (translocated) [periplasmic space] + 5-dehydro-D-gluconate [periplasmic space] <=> H(+) (translocated) [cytoplasm] + 5-dehydro-D-gluconate [cytoplasm]. Genes: idnT
- Maltose transport via ABC system (periplasm) (MALTabcpp): D-maltose [periplasmic space] + ATP [cytoplasm] + H2O [cytoplasm] => ADP [cytoplasm] + D-maltose [cytoplasm] + H(+) [cytoplasm] + phosphate [cytoplasm]. Genes: malE and malF and malG and malK. EC 3.6.3.18, 3.6.3.19
- Melibiose transport in via symport (periplasm) (MELIBt2pp): H(+) (translocated) [periplasmic space] + melibiose [periplasmic space] => H(+) (translocated) [cytoplasm] + melibiose [cytoplasm]. Genes: melB
- Cob(1)alamin transport via ABC system (periplasm) (CBL1abcpp): Cbl [periplasmic space] + ATP [cytoplasm] + H2O [cytoplasm] => ADP [cytoplasm] + Cbl [cytoplasm] + H(+) [cytoplasm] + phosphate [cytoplasm]. Genes: btuC and btuD and btuF. EC 3.6.3.33
- Cytidine transport in via proton symport (periplasm) (CYTDt2pp): H(+) (translocated) [periplasmic space] + cytidine [periplasmic space] => H(+) (translocated) [cytoplasm] + cytidine [cytoplasm]. Genes: nupG or nupC
- Tripeptide (LalaDgluMdap) transport via ABC system (periplasm) (3PEPTabcpp): L-alanyl-gamma-D-glutamyl-meso-2,6-diaminoheptanedioate [periplasmic space] + ATP [cytoplasm] + H2O [cytoplasm] => ADP [cytoplasm] + L-alanyl-gamma-D-glutamyl-meso-2,6-diaminoheptanedioate [cytoplasm] + H(+) [cytoplasm] + phosphate [cytoplasm]. Genes: ppc and oppB and oppD and oppF and mppA. EC 7.4.2.6
- MaltoseMaltotriose transport via diffusion (extracellular to periplasm) irreversible (MALTtexi): D-maltose [extracellular region] => D-maltose [periplasmic space]. Genes: lamB
- Allantoin transport via diffusion (extracellular to periplasm) (ALLTNtex): allantoin [periplasmic space] <=> allantoin [extracellular region]. Genes: ompC or ompF or phoE or ompN
- Cobinamide transport via ABC system (uptake, periplasm) (CBIuabcpp): ATP [cytoplasm] + Cobinamide [periplasmic space] + H2O [cytoplasm] => ADP [cytoplasm] + Cobinamide [cytoplasm] + H(+) [cytoplasm] + phosphate [cytoplasm]. Genes: btuC and btuD and btuF. EC 3.6.3.33
- Choline transport via diffusion (extracellular to periplasm) (CHLtex): choline [periplasmic space] <=> choline [extracellular region]. Genes: ompC or ompF or phoE or ompN
- Cyanate transport via diffusion (extracellular to periplasm) (CYNTtex): cyanate [periplasmic space] <=> cyanate [extracellular region]. Genes: ompC or ompF or phoE or ompN
- Cytochrome oxidase bd (menaquinol-8: 2 protons) (periplasm) (CYTBD2pp): 4 H(+) (translocated) [cytoplasm] + 2 Menaquinol 8 [cytoplasm] + O2 [cytoplasm] => 4 H(+) (translocated) [periplasmic space] + 2 MK-8 [cytoplasm] + 2 H2O [cytoplasm]
- DsbA protein reoxidation reaction (anaerobic) (DSBAO2): Periplasmic protein disulfide isomerase I (reduced) [periplasmic space] + MK-8 [cytoplasm] => Menaquinol 8 [cytoplasm] + Periplasmic protein disulfide isomerase I (oxidized) [periplasmic space]. Genes: dsbA and dsbB
- formate dehydrogenase (cytochrome) (FDH5pp): H(+) (translocated) [cytoplasm] + MK-8 [cytoplasm] + H(+) [cytoplasm] + formate [periplasmic space] => H(+) (translocated) [periplasmic space] + Menaquinol 8 [cytoplasm] + CO2 [cytoplasm]. Genes: fdoI and fdoG and fdoH. EC 1.2.2.1
- 1,2 diacylglycerol transport via flipping (periplasm to cytoplasm, n-C12:0) (12DGR120tipp): 1,2-Diacyl-sn-glycerol (didodecanoyl, n-C12:0) [periplasmic space] => 1,2-Diacyl-sn-glycerol (didodecanoyl, n-C12:0) [cytoplasm]
- 1,2 diacylglycerol transport via flipping (periplasm to cytoplasm, n-C14:0) (12DGR140tipp): 1,2 ditetradecanoylglycerol [periplasmic space] => 1,2 ditetradecanoylglycerol [cytoplasm]
- 1,2 diacylglycerol transport via flipping (periplasm to cytoplasm, n-C14:1) (12DGR141tipp): 1,2-Diacyl-sn-glycerol (ditetradec-7-enoyl, n-C14:1) [periplasmic space] => 1,2-Diacyl-sn-glycerol (ditetradec-7-enoyl, n-C14:1) [cytoplasm]
- 1,2 diacylglycerol transport via flipping (periplasm to cytoplasm, n-C16:0) (12DGR160tipp): 1,2-dihexadecanoyl-sn-glycerol [periplasmic space] => 1,2-dihexadecanoyl-sn-glycerol [cytoplasm]
- 1,2 diacylglycerol transport via flipping (periplasm to cytoplasm, n-C16:1) (12DGR161tipp): 1,2-Diacyl-sn-glycerol (dihexadec-9-enoyl, n-C16:1) [periplasmic space] => 1,2-Diacyl-sn-glycerol (dihexadec-9-enoyl, n-C16:1) [cytoplasm]
- 1,2 diacylglycerol transport via flipping (periplasm to cytoplasm, n-C18:0) (12DGR180tipp): 1,2-dioctadecanoylglycerol [periplasmic space] => 1,2-dioctadecanoylglycerol [cytoplasm]
- 1,2 diacylglycerol transport via flipping (periplasm to cytoplasm, n-C18:1) (12DGR181tipp): 1,2-Diacyl-sn-glycerol (dioctadec-11-enoyl, n-C18:1) [periplasmic space] => 1,2-Diacyl-sn-glycerol (dioctadec-11-enoyl, n-C18:1) [cytoplasm]
- 1,4-alpha-D-glucan transport via ABC system (periplasm) (14GLUCANabcpp): 1,4-alpha-D-glucan [periplasmic space] + ATP [cytoplasm] + H2O [cytoplasm] => ADP [cytoplasm] + 1,4-alpha-D-glucan [cytoplasm] + H(+) [cytoplasm] + phosphate [cytoplasm]. Genes: malE and malF and malG and malK
- 1,4-alpha-D-glucan transport via diffusion (extracellular to periplasm) irreversible (14GLUCANtexi): 1,4-alpha-D-glucan [extracellular region] => 1,4-alpha-D-glucan [periplasmic space]. Genes: lamB. EC 2.4.1.161
- 23cAMP transport via diffusion (extracellular to periplasm) (23CAMPtex): 2',3'-cyclophospho-AMP [periplasmic space] <=> 2',3'-cyclophospho-AMP [extracellular region]. Genes: ompC or ompF or phoE or ompN
- 23cCMP transport via diffusion (extracellular to periplasm) (23CCMPtex): 2',3'-cyclophospho-CMP [periplasmic space] <=> 2',3'-cyclophospho-CMP [extracellular region]. Genes: ompC or ompF or phoE or ompN
- 23cUMP transport via diffusion (extracellular to periplasm) (23CUMPtex): 2',3'-cyclophospho-UMP [periplasmic space] <=> 2',3'-cyclophospho-UMP [extracellular region]. Genes: ompC or ompF or phoE or ompN
- 2,3-diaminopropionate transport in via proton symport (23DAPPAt2pp): H(+) (translocated) [periplasmic space] + 3-aminoalanine [periplasmic space] => H(+) (translocated) [cytoplasm] + 3-aminoalanine [cytoplasm]
- 2,3-diaminopropionate transport via diffusion (23DAPPAtex): 3-aminoalanine [periplasmic space] <=> 3-aminoalanine [extracellular region]. Genes: ompC or ompF or phoE or ompN
- 2-Acyl-sn-glycero-3-phosphatidate (n-C12:0) transporter via facilitated diffusion (periplasm) (2AGPA120tipp): 2-dodecanoyl-sn-glycerol 3-phosphate [periplasmic space] => 2-dodecanoyl-sn-glycerol 3-phosphate [cytoplasm]. Genes: ygeD
- 2-Acyl-sn-glycero-3-phosphatidate (n-C14:0) transporter via facilitated diffusion (periplasm) (2AGPA140tipp): 2-tetradecanoyl-sn-glycerol 3-phosphate [periplasmic space] => 2-tetradecanoyl-sn-glycerol 3-phosphate [cytoplasm]. Genes: ygeD
- 2-Acyl-sn-glycero-3-phosphatidate (n-C14:1) transporter via facilitated diffusion (periplasm) (2AGPA141tipp): 2-tetradec-7-enoyl-sn-glycerol 3-phosphate [periplasmic space] => 2-tetradec-7-enoyl-sn-glycerol 3-phosphate [cytoplasm]. Genes: ygeD
- 2-Acyl-sn-glycero-3-phosphatidate (n-C16:0) transporter via facilitated diffusion (periplasm) (2AGPA160tipp): 2-hexadecanoyl-sn-glycerol 3-phosphate [periplasmic space] => 2-hexadecanoyl-sn-glycerol 3-phosphate [cytoplasm]. Genes: ygeD
- 2-Acyl-sn-glycero-3-phosphatidate (n-C16:1) transporter via facilitated diffusion (periplasm) (2AGPA161tipp): 2-hexadec-9-enoyl-sn-glycerol 3-phosphate [periplasmic space] => 2-hexadec-9-enoyl-sn-glycerol 3-phosphate [cytoplasm]. Genes: ygeD
- 2-Acyl-sn-glycero-3-phosphatidate (n-C18:0) transporter via facilitated diffusion (periplasm) (2AGPA180tipp): 2-octadecanoyl-sn-glycerol 3-phosphate [periplasmic space] => 2-octadecanoyl-sn-glycerol 3-phosphate [cytoplasm]. Genes: ygeD
- 2-Acyl-sn-glycero-3-phosphatidate (n-C18:1) transporter via facilitated diffusion (periplasm) (2AGPA181tipp): 2-octadec-11-enoyl-sn-glycerol 3-phosphate [periplasmic space] => 2-octadec-11-enoyl-sn-glycerol 3-phosphate [cytoplasm]. Genes: ygeD
- 2-Acyl-sn-glycero-3-phosphoethanolamine (n-C12:0) transporter via facilitated diffusion (periplasm) (2AGPE120tipp): 2-dodecanoyl-sn-glycero-3-phosphoethanolamine [periplasmic space] => 2-dodecanoyl-sn-glycero-3-phosphoethanolamine [cytoplasm]. Genes: ygeD
- 2-Acyl-sn-glycero-3-phosphoethanolamine (n-C14:0) transporter via facilitated diffusion (periplasm) (2AGPE140tipp): PE(0:0/14:0) [periplasmic space] => PE(0:0/14:0) [cytoplasm]. Genes: ygeD
- 2-Acyl-sn-glycero-3-phosphoethanolamine (n-C14:1) transporter via facilitated diffusion (periplasm) (2AGPE141tipp): 2-Acyl-sn-glycero-3-phosphoethanolamine (n-C14:1) [periplasmic space] => 2-Acyl-sn-glycero-3-phosphoethanolamine (n-C14:1) [cytoplasm]. Genes: ygeD
- 2-Acyl-sn-glycero-3-phosphoethanolamine (n-C16:0) transporter via facilitated diffusion (periplasm) (2AGPE160tipp): 2-hexadecanoyl-sn-glycero-3-phosphoethanolamine [periplasmic space] => 2-hexadecanoyl-sn-glycero-3-phosphoethanolamine [cytoplasm]. Genes: ygeD
- 2-Acyl-sn-glycero-3-phosphoethanolamine (n-C16:1) transporter via facilitated diffusion (periplasm) (2AGPE161tipp): 2-Acyl-sn-glycero-3-phosphoethanolamine (n-C16:1) [periplasmic space] => 2-Acyl-sn-glycero-3-phosphoethanolamine (n-C16:1) [cytoplasm]. Genes: ygeD
- 2-Acyl-sn-glycero-3-phosphoethanolamine (n-C18:0) transporter via facilitated diffusion (periplasm) (2AGPE180tipp): 2-octadecanoyl-sn-glycero-3-phosphoethanolamine zwitterion [periplasmic space] => 2-octadecanoyl-sn-glycero-3-phosphoethanolamine zwitterion [cytoplasm]. Genes: ygeD
- 2-Acyl-sn-glycero-3-phosphoethanolamine (n-C18:1) transporter via facilitated diffusion (periplasm) (2AGPE181tipp): 2-Acyl-sn-glycero-3-phosphoethanolamine (n-C18:1) [periplasmic space] => 2-Acyl-sn-glycero-3-phosphoethanolamine (n-C18:1) [cytoplasm]. Genes: ygeD
- 2-Acyl-sn-glycero-3-phosphoglycerol (n-C12:0) transporter via facilitated diffusion (periplasm) (2AGPG120tipp): 2-Acyl-sn-glycero-3-phosphoglycerol (n-C12:0) [periplasmic space] => 2-Acyl-sn-glycero-3-phosphoglycerol (n-C12:0) [cytoplasm]. Genes: ygeD
- 2-Acyl-sn-glycero-3-phosphoglycerol (n-C14:0) transporter via facilitated diffusion (periplasm) (2AGPG140tipp): 2-tetradecanoyl-sn-glycero-3-phospho-(1'-sn-glycerol) [periplasmic space] => 2-tetradecanoyl-sn-glycero-3-phospho-(1'-sn-glycerol) [cytoplasm]. Genes: ygeD
- 2-Acyl-sn-glycero-3-phosphoglycerol (n-C14:1) transporter via facilitated diffusion (periplasm) (2AGPG141tipp): 2-Acyl-sn-glycero-3-phosphoglycerol (n-C14:1) [periplasmic space] => 2-Acyl-sn-glycero-3-phosphoglycerol (n-C14:1) [cytoplasm]. Genes: ygeD
- 2-Acyl-sn-glycero-3-phosphoglycerol (n-C16:0) transporter via facilitated diffusion (periplasm) (2AGPG160tipp): 2-hexadecanoyl-sn-glycero-3-phospho-(1'-sn-glycerol) [periplasmic space] => 2-hexadecanoyl-sn-glycero-3-phospho-(1'-sn-glycerol) [cytoplasm]. Genes: ygeD
- 2-Acyl-sn-glycero-3-phosphoglycerol (n-C16:1) transporter via facilitated diffusion (periplasm) (2AGPG161tipp): 2-Acyl-sn-glycero-3-phosphoglycerol (n-C16:1) [periplasmic space] => 2-Acyl-sn-glycero-3-phosphoglycerol (n-C16:1) [cytoplasm]. Genes: ygeD
- 2-Acyl-sn-glycero-3-phosphoglycerol (n-C18:0) transporter via facilitated diffusion (periplasm) (2AGPG180tipp): 2-Acyl-sn-glycero-3-phosphoglycerol (n-C18:0) [periplasmic space] => 2-Acyl-sn-glycero-3-phosphoglycerol (n-C18:0) [cytoplasm]. Genes: ygeD
- 2-Acyl-sn-glycero-3-phosphoglycerol (n-C18:1) transporter via facilitated diffusion (periplasm) (2AGPG181tipp): 2-Acyl-sn-glycero-3-phosphoglycerol (n-C18:1) [periplasmic space] => 2-Acyl-sn-glycero-3-phosphoglycerol (n-C18:1) [cytoplasm]. Genes: ygeD
- (2OBUTtex): H(+) (translocated) [extracellular region] + 2-oxobutanoate [extracellular region] => H(+) (translocated) [periplasmic space] + 2-oxobutanoate [periplasmic space]
- (2OBUTtpp): H(+) (translocated) [periplasmic space] + 2-oxobutanoate [periplasmic space] => H(+) (translocated) [cytoplasm] + 2-oxobutanoate [cytoplasm]
- (2PGLYCt6ex): H(+) (translocated) [extracellular region] + 2-phosphoglycolate [extracellular region] => H(+) (translocated) [periplasmic space] + 2-phosphoglycolate [periplasmic space]
- (2PGLYCt6pp): H(+) (translocated) [periplasmic space] + 2-phosphoglycolate [periplasmic space] => H(+) (translocated) [cytoplasm] + 2-phosphoglycolate [cytoplasm]
- (2PGt6ex): H(+) (translocated) [extracellular region] + (2R)-2-phosphoglycerate [extracellular region] => H(+) (translocated) [periplasmic space] + (2R)-2-phosphoglycerate [periplasmic space]
- (2PGt6pp): H(+) (translocated) [periplasmic space] + (2R)-2-phosphoglycerate [periplasmic space] => H(+) (translocated) [cytoplasm] + (2R)-2-phosphoglycerate [cytoplasm]
- Dihydroxyphenylacetaldehyde transport via diffusion (extracellular to periplasm) (34dhpactex): 3,4-dihydroxyphenylacetaldehyde [periplasmic space] <=> 3,4-dihydroxyphenylacetaldehyde [extracellular region]. Genes: ompC or ompF or phoE or ompN
- 3CMP transport via diffusion (extracellular to periplasm) (3CMPtex): 3'-CMP [periplasmic space] <=> 3'-CMP [extracellular region]. Genes: ompC or ompF or phoE or ompN
- 3GMP transport via diffusion (extracellular to periplasm) (3GMPtex): 3'-GMP [periplasmic space] <=> 3'-GMP [extracellular region]. Genes: ompC or ompF or phoE or ompN
- (3PGt6ex): H(+) (translocated) [extracellular region] + (2R)-3-phosphoglycerate [extracellular region] => H(+) (translocated) [periplasmic space] + (2R)-3-phosphoglycerate [periplasmic space]
- (3PGt6pp): H(+) (translocated) [periplasmic space] + (2R)-3-phosphoglycerate [periplasmic space] => H(+) (translocated) [cytoplasm] + (2R)-3-phosphoglycerate [cytoplasm]
- 4-aminobutyrate transport via diffusion (extracellular to periplasm) (ABUTtex): 4-aminobutanoate [periplasmic space] <=> 4-aminobutanoate [extracellular region]. Genes: ompC or ompF or phoE or ompN
- 4-aminobutyrate transport in via proton symport (periplasm) (ABUTt2pp): H(+) (translocated) [periplasmic space] + 4-aminobutanoate [periplasmic space] => H(+) (translocated) [cytoplasm] + 4-aminobutanoate [cytoplasm]. Genes: gabP
- 4-hydroxyphenylacetaldehyde transport via diffusion (extracellular to periplasm) (4HOXPACDtex): (4-hydroxyphenyl)acetaldehyde [periplasmic space] <=> (4-hydroxyphenyl)acetaldehyde [extracellular region]. Genes: ompC or ompF or phoE or ompN
- 4 hydroxyphenylacetaldehyde transport (4HOXPACDtpp): (4-hydroxyphenyl)acetaldehyde [periplasmic space] => (4-hydroxyphenyl)acetaldehyde [cytoplasm]
- Tetrapeptide (LalaDgluMdapDala) transport via ABC system (periplasm) (4PEPTabcpp): ATP [cytoplasm] + L-alanine-D-glutamate-meso-2,6-diaminoheptanedioate-D-alanine [periplasmic space] + H2O [cytoplasm] => ADP [cytoplasm] + H(+) [cytoplasm] + L-alanine-D-glutamate-meso-2,6-diaminoheptanedioate-D-alanine [cytoplasm] + phosphate [cytoplasm]. Genes: ppc and oppA and oppB and oppD and oppF
- LalaDgluMdapDala (pentapeptide) transport via diffusion (extracellular to periplasm) (4PEPTtex): L-alanine-D-glutamate-meso-2,6-diaminoheptanedioate-D-alanine [periplasmic space] <=> L-alanine-D-glutamate-meso-2,6-diaminoheptanedioate-D-alanine [extracellular region]. Genes: ompC or ompF or phoE or ompN
- 5-Dehydro-D-gluconate transport via diffusion (extracellular to periplasm) (5DGLCNtex): 5-dehydro-D-gluconate [periplasmic space] <=> 5-dehydro-D-gluconate [extracellular region]. Genes: ompC or ompF or phoE or ompN
- (6PGCt6ex): H(+) (translocated) [extracellular region] + 6-phospho-D-gluconate [extracellular region] => H(+) (translocated) [periplasmic space] + 6-phospho-D-gluconate [periplasmic space]
- (6PGCt6pp): H(+) (translocated) [periplasmic space] + 6-phospho-D-gluconate [periplasmic space] => H(+) (translocated) [cytoplasm] + 6-phospho-D-gluconate [cytoplasm]
- Acetoacetate transport via proton symport (periplasm) (ACACt2pp): H(+) (translocated) [periplasmic space] + acetoacetate [periplasmic space] <=> H(+) (translocated) [cytoplasm] + acetoacetate [cytoplasm]. Genes: STM4464
- Acetoacetate transport via diffusion (extracellular to periplasm) (ACACtex): acetoacetate [periplasmic space] <=> acetoacetate [extracellular region]. Genes: ompC or ompF or phoE or ompN
- Acetaldehyde transport via diffusion (extracellular to periplasm) (ACALDtex): acetaldehyde [periplasmic space] <=> acetaldehyde [extracellular region]. Genes: ompC or ompF or phoE or ompN
- Acetaldehyde reversible transport (periplasm) (ACALDtpp): acetaldehyde [periplasmic space] <=> acetaldehyde [cytoplasm]. Genes: s0001
- O-Acetyl-L-serine transport via diffusion (extracellular to periplasm) (ACSERtex): O-acetyl-L-serine [periplasmic space] <=> O-acetyl-L-serine [extracellular region]. Genes: ompC or ompF or phoE or ompN
- O-Acetyl-L-serine export via facilitated transport (ACSERtpp): O-acetyl-L-serine [cytoplasm] => O-acetyl-L-serine [periplasmic space]. Genes: yfiK
- Acetate reversible transport via proton symport (periplasm) (ACt2rpp): H(+) (translocated) [periplasmic space] + acetate [periplasmic space] <=> H(+) (translocated) [cytoplasm] + acetate [cytoplasm]
- Adenine transport via diffusion (extracellular to periplasm) (ADEtex): adenine [periplasmic space] <=> adenine [extracellular region]. Genes: ompC or ompF or phoE or ompN
- Adenine transport via proton symport (reversible) (periplasm) (ADEt2rpp): H(+) (translocated) [periplasmic space] + adenine [periplasmic space] <=> H(+) (translocated) [cytoplasm] + adenine [cytoplasm]. Genes: yicE
- GlcNAc-anhMurNAc tripeptide transport in via proton symport (periplasm) (AGM3Pt2pp): H(+) (translocated) [periplasmic space] + N-Acetyl-D-glucosamine(anhydrous)N-Acetylmuramyl-tripeptide [periplasmic space] => H(+) (translocated) [cytoplasm] + N-Acetyl-D-glucosamine(anhydrous)N-Acetylmuramyl-tripeptide [cytoplasm]. Genes: ampG
- GlcNAc-anhMurNAc transport in via proton symport (periplasm) (AGMt2pp): H(+) (translocated) [periplasmic space] + N-Acetyl-D-glucosamine(anhydrous)N-Acetylmuramic acid [periplasmic space] => H(+) (translocated) [cytoplasm] + N-Acetyl-D-glucosamine(anhydrous)N-Acetylmuramic acid [cytoplasm]. Genes: ampG
- Agmatine transport via diffusion (extracellular to periplasm) (AGMtex): agmatine [periplasmic space] <=> agmatine [extracellular region]. Genes: ompC or ompF or phoE or ompN
- 2-oxoglutarate reversible transport via symport (periplasm) (AKGt2rpp): H(+) (translocated) [periplasmic space] + 2-oxoglutarate [periplasmic space] <=> H(+) (translocated) [cytoplasm] + 2-oxoglutarate [cytoplasm]. Genes: kgtP
- Alpha-ketoglutarate transport via diffusion (extracellular to periplasm) (AKGtex): 2-oxoglutarate [periplasmic space] <=> 2-oxoglutarate [extracellular region]. Genes: ompC or ompF or phoE or ompN
- Beta-alanine transport via diffusion (extracellular to periplasm) (BALAtex): beta-alanine [periplasmic space] <=> beta-alanine [extracellular region]. Genes: ompC or ompF or phoE or ompN
- AMP transport via diffusion (extracellular to periplasm) (AMPtex): AMP [periplasmic space] <=> AMP [extracellular region]. Genes: ompC or ompF or phoE or ompN
- GlcNAc-anhMurNAc transport via diffusion (extracellular to periplasm) (ANHGMtex): N-Acetyl-D-glucosamine(anhydrous)N-Acetylmuramic acid [periplasmic space] <=> N-Acetyl-D-glucosamine(anhydrous)N-Acetylmuramic acid [extracellular region]. Genes: ompC or ompF or phoE or ompN
- Beta-alanine transport in via proton symport (periplasm) (BALAt2pp): H(+) (translocated) [periplasmic space] + beta-alanine [periplasmic space] => H(+) (translocated) [cytoplasm] + beta-alanine [cytoplasm]. Genes: cycA
- Butyrate transport via diffusion (extracellular to periplasm) (BUTtex): butanoate [periplasmic space] <=> butanoate [extracellular region]. Genes: ompC or ompF or phoE or ompN
- Calcium (Ca+2) transport via diffusion (extracellular to periplasm) (CA2tex): Ca(2+) [periplasmic space] <=> Ca(2+) [extracellular region]. Genes: ompC or ompF or phoE or ompN. EC 3.6.3.8
- Calcium (Ca+2) transport out via proton antiport (periplasm) (CA2t3pp): H(+) (translocated) [periplasmic space] + Ca(2+) [cytoplasm] => H(+) (translocated) [cytoplasm] + Ca(2+) [periplasmic space]. Genes: chaA
- Calcium / sodium antiporter (1:1) (CAt6pp): Ca(2+) [periplasmic space] + Na(+) [cytoplasm] <=> Ca(2+) [cytoplasm] + Na(+) [periplasmic space]. Genes: yrbG
- Cadmium (Cd+2) transport out via proton antiport (periplasm) (CD2t3pp): H(+) (translocated) [periplasmic space] + Cd(2+) [cytoplasm] => H(+) (translocated) [cytoplasm] + Cd(2+) [periplasmic space]. Genes: yiiP or ybgR
- Cadmium (Cd+2) transport via diffusion (extracellular to periplasm) (CD2tex): Cd(2+) [periplasmic space] <=> Cd(2+) [extracellular region]. Genes: ompC or ompF or phoE or ompN
- Cadmium (+2) transport in via permease (no H+) (CD2tpp): Cd(2+) [periplasmic space] => Cd(2+) [cytoplasm]. Genes: ygiE
- (CELBptspp): 2 H(+) [cytoplasm] + D-cellobiose [periplasmic space] + phosphoenolpyruvate [cytoplasm] => 6-phospho-beta-D-glucosyl-(1->4)-beta-D-glucose [cytoplasm] + pyruvate [cytoplasm]
- L-Cysteinylglycine (Cys-Gly) transport via ABC system (periplasm) (CGLYabcpp): L-cysteinylglycine [periplasmic space] + ATP [cytoplasm] + H2O [cytoplasm] => ADP [cytoplasm] + L-cysteinylglycine [cytoplasm] + H(+) [cytoplasm] + phosphate [cytoplasm]. Genes: dppB and dppA and dppC and dppD and dppF. EC 3.6.3.23
- L-Cysteinylglycine transport via diffusion (extracellular to periplasm) (CGLYtex): L-cysteinylglycine [periplasmic space] <=> L-cysteinylglycine [extracellular region]. Genes: ompC or ompF or phoE or ompN
- Choline transport via ABC system (periplasm) (CHLabcpp): ATP [cytoplasm] + choline [periplasmic space] + H2O [cytoplasm] => ADP [cytoplasm] + H(+) [cytoplasm] + choline [cytoplasm] + phosphate [cytoplasm]. Genes: yehX and yehY and yehW
- Citrate transport via succinate antiport (periplasm) (CITt7pp): citrate [periplasmic space] + succinate [cytoplasm] => citrate [cytoplasm] + succinate [periplasmic space]. Genes: citT
- Citrate transport via diffusion (extracellular to periplasm) (CITtex): citrate [periplasmic space] <=> citrate [extracellular region]. Genes: ompC or ompF or phoE or ompN
- (CELBtex): D-cellobiose [extracellular region] => D-cellobiose [periplasmic space]
- Chloride transport out via proton antiport (2:1) (periplasm) (CLt3_2pp): H(+) (translocated) [cytoplasm] + 2 chloride [periplasmic space] => H(+) (translocated) [periplasmic space] + 2 chloride [cytoplasm]. Genes: yadQ
- Chloride (Cl-1) transport via diffusion (extracellular to periplasm) (CLtex): chloride [periplasmic space] <=> chloride [extracellular region]. Genes: ompC or ompF or phoE or ompN
- CO2 transport via diffusion (extracellular to periplasm) (CO2tex): CO2 [periplasmic space] <=> CO2 [extracellular region]. Genes: ompC or ompF or phoE or ompN
- CO2 transporter via diffusion (periplasm) (CO2tpp): CO2 [periplasmic space] <=> CO2 [cytoplasm]. Genes: s0001
- Cobalt (Co+2) transport out via proton antiport (periplasm) (COBALT2t3pp): H(+) (translocated) [periplasmic space] + Co(2+) [cytoplasm] => H(+) (translocated) [cytoplasm] + Co(2+) [periplasmic space]. Genes: yiiP or ybgR
- Cobalt (Co+2) transport via diffusion (extracellular to periplasm) (COBALT2tex): Co(2+) [periplasmic space] <=> Co(2+) [extracellular region]. Genes: ompC or ompF or phoE or ompN
- Cobalt transport in via permease (no H+) (COBALT2tpp): Co(2+) [periplasmic space] => Co(2+) [cytoplasm]. Genes: corA or ygiE
- Core oligosaccharide lipid A transport via ABC system (periplasm) (COLIPAabcpp): ATP [cytoplasm] + Core oligosaccharide lipid A [cytoplasm] + H2O [cytoplasm] => ADP [cytoplasm] + H(+) [cytoplasm] + Core oligosaccharide lipid A [periplasmic space] + phosphate [cytoplasm]
- Core oligosaccharide lipid A transport via vector (periplasm to extracellular) (COLIPAtex): Core oligosaccharide lipid A [periplasmic space] => Core oligosaccharide lipid A [extracellular region]
- Coprogen unloaded secretion (CPGNUtpp): H(+) (translocated) [periplasmic space] + desferricoprogen [cytoplasm] => H(+) (translocated) [cytoplasm] + desferricoprogen [periplasmic space]
- L-carnitine transport via ABC system (periplasm) (CRNabcpp): (R)-carnitine [periplasmic space] + ATP [cytoplasm] + H2O [cytoplasm] => (R)-carnitine [cytoplasm] + ADP [cytoplasm] + H(+) [cytoplasm] + phosphate [cytoplasm]. Genes: proV and proW and proX
- L-carnitine transport via diffusion (extracellular to periplasm) (CRNtex): (R)-carnitine [periplasmic space] <=> (R)-carnitine [extracellular region]. Genes: ompC or ompF or phoE or ompN
- Cytosine transport via diffusion (extracellular to periplasm) (CSNtex): cytosine [periplasmic space] <=> cytosine [extracellular region]. Genes: ompC or ompF or phoE or ompN
- Cytosine transport in via proton symport (periplasm) (CSNt2pp): H(+) (translocated) [periplasmic space] + cytosine [periplasmic space] => H(+) (translocated) [cytoplasm] + cytosine [cytoplasm]. Genes: STM3333
- Copper (Cu+2) transport via diffusion (extracellular to periplasm) (CU2tex): Cu(2+) [periplasmic space] <=> Cu(2+) [extracellular region]. Genes: ompC or ompF or phoE or ompN
- Copper transport in via permease (no H+) (CU2tpp): Cu(2+) [periplasmic space] => Cu(2+) [cytoplasm]. Genes: ygiE
- Copper (Cu+1) transport via diffusion (extracellular to periplasm) (CUtex): Cu(+) [periplasmic space] <=> Cu(+) [extracellular region]. Genes: ompC or ompF or phoE or ompN
- Cyanide transport via diffusion (extracellular to periplasm) (CYANtex): hydrogen cyanide [periplasmic space] <=> hydrogen cyanide [extracellular region]. Genes: ompC or ompF or phoE or ompN
- Cytochrome oxidase bd (ubiquinol-8: 2 protons) (periplasm) (CYTBDpp): 4 H(+) (translocated) [cytoplasm] + 2 ubiquinol-8 [cytoplasm] + O2 [cytoplasm] => 4 H(+) (translocated) [periplasmic space] + 2 ubiquinone-8 [cytoplasm] + 2 H2O [cytoplasm]. Genes: (ppc and STM1793) or (cydB and STM1792). EC 1.10.3.-
- Cytochrome oxidase bo3 (ubiquinol-8: 4 protons) (periplasm) (CYTBO3_4pp): 8 H(+) (translocated) [cytoplasm] + 2 ubiquinol-8 [cytoplasm] + O2 [cytoplasm] => 8 H(+) (translocated) [periplasmic space] + 2 ubiquinone-8 [cytoplasm] + 2 H2O [cytoplasm]. Genes: cyoA and cyoB and cyoD and cyoC
- Deoxyadenosine transport in via proton symport (periplasm) (DADNt2pp): H(+) (translocated) [periplasmic space] + 2'-deoxyadenosine [periplasmic space] => H(+) (translocated) [cytoplasm] + 2'-deoxyadenosine [cytoplasm]. Genes: nupG or nupC
- Deoxyadenosine transport via diffusion (extracellular to periplasm) (DADNtex): 2'-deoxyadenosine [periplasmic space] <=> 2'-deoxyadenosine [extracellular region]. Genes: tsx
- DAMP transport via diffusion (extracellular to periplasm) (DAMPtex): dAMP [periplasmic space] <=> dAMP [extracellular region]. Genes: ompC or ompF or phoE or ompN
- 1,5-Diaminopentane transport via diffusion (extracellular to periplasm) (DAPtex): cadaverine [periplasmic space] <=> cadaverine [extracellular region]. Genes: ompC or ompF or phoE or ompN
- Decanoate transport via diffusion (extracellular to periplasm) (DCAtex): decanoate [periplasmic space] <=> decanoate [extracellular region]. Genes: ompC or ompF or phoE or ompN
- DCMP transport via diffusion (extracellular to periplasm) (DCMPtex): dCMP [periplasmic space] <=> dCMP [extracellular region]. Genes: ompC or ompF or phoE or ompN
- Deoxycytidine transport via diffusion (extracellular to periplasm) (DCYTtex): 2'-deoxycytidine [periplasmic space] <=> 2'-deoxycytidine [extracellular region]. Genes: tsx
- Deoxycytidine transport in via proton symport (periplasm) (DCYTt2pp): H(+) (translocated) [periplasmic space] + 2'-deoxycytidine [periplasmic space] => H(+) (translocated) [cytoplasm] + 2'-deoxycytidine [cytoplasm]. Genes: nupG or nupC
- Fatty acid (dodecanoate) transport via facilitated irreversible diffusion (extracellular to periplasm) (DDCAtexi): dodecanoate [extracellular region] => dodecanoate [periplasmic space]. Genes: fadL
- Deoxyguanosine transport via diffusion (extracellular to periplasm) (DGSNtex): 2'-deoxyguanosine [periplasmic space] <=> 2'-deoxyguanosine [extracellular region]. Genes: ompC or ompF or phoE or ompN
- Deoxyguanosine transport in via proton symport (periplasm) (DGSNt2pp): H(+) (translocated) [periplasmic space] + 2'-deoxyguanosine [periplasmic space] => H(+) (translocated) [cytoplasm] + 2'-deoxyguanosine [cytoplasm]. Genes: nupG
- Dihydroxyacetone transport via diffusion (extracellular to periplasm) (DHAtex): dihydroxyacetone [periplasmic space] <=> dihydroxyacetone [extracellular region]. Genes: ompC or ompF or phoE or ompN
- Dihydroxyacetone transport via facilitated diffusion (periplasm) (DHAtpp): dihydroxyacetone [periplasmic space] <=> dihydroxyacetone [cytoplasm]
- DIMP transport via diffusion (extracellular to periplasm) (DIMPtex): dIMP [periplasmic space] <=> dIMP [extracellular region]. Genes: ompC or ompF or phoE or ompN
- Deoxyinosine transport in via proton symport (periplasm) (DINSt2pp): H(+) (translocated) [periplasmic space] + 2'-deoxyinosine [periplasmic space] => H(+) (translocated) [cytoplasm] + 2'-deoxyinosine [cytoplasm]. Genes: nupG
- Deoxyinosine transport via diffusion (extracellular to periplasm) (DINStex): 2'-deoxyinosine [periplasmic space] <=> 2'-deoxyinosine [extracellular region]. Genes: ompC or ompF or phoE or ompN
- Dimethyl sulfoxide transport via diffusion (extracellular to periplasm) (DMSOtex): dimethyl sulfoxide [periplasmic space] <=> dimethyl sulfoxide [extracellular region]. Genes: ompC or ompF or phoE or ompN
- Dimethyl sulfide transport via diffusion (extracellular to periplasm) (DMStex): dimethyl sulfide [periplasmic space] <=> dimethyl sulfide [extracellular region]. Genes: ompC or ompF or phoE or ompN
- Dopamine transport via diffusion (extracellular to periplasm) (DOPAtex): dopamine [periplasmic space] <=> dopamine [extracellular region]. Genes: ompC or ompF or phoE or ompN
- DsbA protein reoxidation reaction (aerobic) (DSBAO1): Periplasmic protein disulfide isomerase I (reduced) [periplasmic space] + ubiquinone-8 [cytoplasm] => ubiquinol-8 [cytoplasm] + Periplasmic protein disulfide isomerase I (oxidized) [periplasmic space]. Genes: dsbA and dsbB
- DTMP transport via diffusion (extracellular to periplasm) (DTMPtex): dTMP [periplasmic space] <=> dTMP [extracellular region]. Genes: ompC or ompF or phoE or ompN
- DUMP transport via diffusion (extracellular to periplasm) (DUMPtex): dUMP [periplasmic space] <=> dUMP [extracellular region]. Genes: ompC or ompF or phoE or ompN
- Deoxyuridine transport via diffusion (extracellular to periplasm) (DURItex): 2'-deoxyuridine [periplasmic space] <=> 2'-deoxyuridine [extracellular region]. Genes: tsx
- Deoxyuridine transport in via proton symport (periplasm) (DURIt2pp): H(+) (translocated) [periplasmic space] + 2'-deoxyuridine [periplasmic space] => H(+) (translocated) [cytoplasm] + 2'-deoxyuridine [cytoplasm]. Genes: nupG or nupC
- Ethanolamine transport via diffusion (extracellular) (ETHAtex): ethanolamine [periplasmic space] <=> ethanolamine [extracellular region]. Genes: ompC or ompF or phoE or ompN
- Ethanolamine transport in via proton symport (ETHAt2pp): H(+) (translocated) [periplasmic space] + ethanolamine [periplasmic space] => H(+) (translocated) [cytoplasm] + ethanolamine [cytoplasm]
- Ethanesulfonate transport via diffusion (extracellular to periplasm) (ETHSO3tex): ethane-1-sulfonate [periplasmic space] <=> ethane-1-sulfonate [extracellular region]. Genes: ompC or ompF or phoE or ompN
- Ethanol transport via diffusion (extracellular to periplasm) (ETOHtex): ethanol [periplasmic space] <=> ethanol [extracellular region]. Genes: ompC or ompF or phoE or ompN
- Ethanol reversible transport via proton symport (periplasm) (ETOHt2rpp): H(+) (translocated) [periplasmic space] + ethanol [periplasmic space] <=> H(+) (translocated) [cytoplasm] + ethanol [cytoplasm]
- Hydrogen peroxide transport via diffusion (external) (H2O2tex): H2O2 [periplasmic space] <=> H2O2 [extracellular region]. Genes: ompC or ompF or phoE or ompN
- H2O transport via diffusion (extracellular to periplasm) (H2Otex): H2O [periplasmic space] <=> H2O [extracellular region]. Genes: s0001 or ompC or ompF or phoE or ompN or ompA or yshA
- H2O transport via diffusion (periplasm) (H2Otpp): H2O [periplasmic space] <=> H2O [cytoplasm]. Genes: s0001
- Fructose-6-phosphate transport via phosphate antiport (periplasm) (F6Pt6_2pp): beta-D-fructose 6-phosphate [periplasmic space] + 2 phosphate [cytoplasm] => beta-D-fructose 6-phosphate [cytoplasm] + 2 phosphate [periplasmic space]. Genes: uhpT
